Organism: Bordetella genomosp. 5. Proteins placed by automatic annotation (unreviewed entries).

Other members. Genes: CAL25_04090 (A0A261U134)

Pathway: 3-chlorocatechol degradation (aromatic compound metabolism) in Bordetella genomosp. 5.
